# Oxidative phosphorylation - Pseudoalteromonas agarivorans
KEGG pathway paga00190
Organism: Pseudoalteromonas agarivorans (Prokaryotes > Bacteria > other Gammaproteobacteria > Pseudoalteromonas)
Projected from a reference pathway through KEGG orthologs, so not all of it need apply to this organism.
Class: Metabolism > Energy metabolism

Reactions:
* Succinate + Quinone => Fumarate + Hydroquinone. Quinone + Succinate <=> Hydroquinone + Fumarate (R02164, EC 1.3.5.1). Catalysed by succinate dehydrogenase flavoprotein subunit: sdhA (PAGA_a1849); succinate dehydrogenase iron-sulfur subunit: sdhB (PAGA_a1850); succinate dehydrogenase cytochrome b subunit: sdhC (PAGA_a1847).

Other genes on the map:
* ccoN (PAGA_a2332): cytochrome c oxidase cbb3-type subunit I [K00404; EC 7.1.1.9]
* ccoO (PAGA_a2333): cytochrome c oxidase cbb3-type subunit II [K00405]
* ccoP (PAGA_a2335): cytochrome c oxidase cbb3-type subunit III [K00406]
* ccoQ (PAGA_a2334): cytochrome c oxidase cbb3-type subunit IV [K00407]
* petA (PAGA_a3335): ubiquinol-cytochrome c reductase iron-sulfur subunit [K00411; EC 7.1.1.8]
* petB (PAGA_a3334): ubiquinol-cytochrome c reductase cytochrome b subunit [K00412]
* petC (PAGA_a3333): ubiquinol-cytochrome c reductase cytochrome c1 subunit [K00413]
* PAGA_a1291: hypothetical protein [K00424; EC 7.1.1.7]
* cydA (PAGA_a1293): cytochrome d ubiquinol oxidase subunit I [K00425; EC 7.1.1.7]
* cydB (PAGA_a1292): cytochrome d ubiquinol oxidase subunit II [K00426; EC 7.1.1.7]
* ppk (PAGA_a3518): polyphosphate kinase [K00937; EC 2.7.4.1]
* atpB (PAGA_a3909): F-type H+-transporting ATPase subunit a [K02108]
* atpF (PAGA_a3908): F-type H+-transporting ATPase subunit b [K02109]
* atpA (PAGA_a3906): F-type H+-transporting ATPase subunit alpha [K02111; EC 7.1.2.2, 7.2.2.1]
* atpD (PAGA_a3904): F-type H+-transporting ATPase subunit beta [K02112; EC 7.1.2.2, 7.2.2.1]
* atpH (PAGA_a3907): F-type H+-transporting ATPase subunit delta [K02113]
* atpC (PAGA_a3903): F-type H+-transporting ATPase subunit epsilon [K02114]
* atpG (PAGA_a3905): F-type H+-transporting ATPase subunit gamma [K02115]
* cyoE (PAGA_a2849): protoheme IX farnesyltransferase [K02257; EC 2.5.1.141]
* cyoE (PAGA_a3726): protoheme IX farnesyltransferase [K02257; EC 2.5.1.141]
* PAGA_a3735: cytochrome c oxidase assembly protein subunit 11 [K02258]
* PAGA_a3727: cytochrome c oxidase assembly protein subunit 15 [K02259; EC 1.17.99.9]
* coxA (PAGA_a3736): cytochrome c oxidase subunit I [K02274; EC 7.1.1.9]
* coxB (PAGA_a3737): cytochrome c oxidase subunit II [K02275; EC 7.1.1.9]
* coxC (PAGA_a3734): cytochrome c oxidase subunit III [K02276; EC 7.1.1.9]
* cyoA (PAGA_a2853): cytochrome o ubiquinol oxidase subunit II [K02297; EC 7.1.1.3]
* cyoB (PAGA_a2852): cytochrome o ubiquinol oxidase subunit I [K02298; EC 7.1.1.3]
* cyoC (PAGA_a2851): cytochrome o ubiquinol oxidase subunit III [K02299]
* cyoD (PAGA_a2850): cytochrome o ubiquinol oxidase subunit IV [K02300]
* ndh (PAGA_b0195): NADH dehydrogenase [K03885; EC 1.6.5.9]
* PAGA_a3547: cytochrome c [K08738]
* ppaC (PAGA_a0563): manganese-dependent inorganic pyrophosphatase [K15986; EC 3.6.1.1]

Modules complete in this genome:
* Cytochrome c oxidase, cbb3-type (M00156)
* Cytochrome bd ubiquinol oxidase (M00153)
* Cytochrome bc1 complex respiratory unit (M00151)
* Cytochrome c oxidase, prokaryotes (M00155)
* Cytochrome o ubiquinol oxidase (M00417)
